Reactions with no subsystem in Archaeoglobus fulgidus DSM 4304
Subsystem of KBase model GCF_000008665.1, a genome-scale metabolic model of Archaeoglobus fulgidus DSM 4304. It holds 152 reactions and 90 genes.

reaction | equation | compartment | EC | gene rule | PMID
rxn05250_c0: FACOAL160(ISO) | ATP + CoA + fa6 => PPi + AMP + fa6coa | cytosol | 6.2.1.3 | AF_RS03490 and AF_RS04260 and AF_RS11935 and AF_RS10225 and AF_RS03410 and AF_RS00975 and AF_RS09705 and AF_RS00440 and AF_RS05215 and AF_RS07610 and AF_RS01315 and AF_RS00995 and AF_RS12365 and AF_RS08910 | -
rxn00973_c0: citrate hydroxymutase | Citrate <=> Isocitrate | cytosol | 4.2.1.3 | AF_RS11065 | -
rxn13783_c0: DNA replication | => DNA replication | cytosol | - | gyrA [AF_RS02365] and smc [AF_RS07850] and dnaG [AF_RS09540] and AF_RS03175 and AF_RS07855 and AF_RS09085 | -
bio1_biomass: GramNegativeBiomass auto biomass | 35.5403 H2O + 40.1102 ATP + 0.00309647 NAD + 0.00309647 NADP + 0.00309647 CoA + 0.00309647 FAD + 0.00309647 Pyridoxal phosphate + 0.00309647 S-Adenosyl-L-methionine + 0.219088 L-Glutamate + 0.00309647 Heme + 0.00309647 Mn2+ + 0.50987 Glycine + 0.00309647 Zn2+ + 0.427934 L-Alanine + 0.135407 GTP + 0.285438 L-Lysine + 0.200831 L-Aspartate + 0.00309647 GSH + 0.00309647 Sulfate + 0.246697 L-Arginine + 0.0841036 CTP + 0.219088 L-Glutamine + 0.179456 L-Serine + 0.00309647 TPP + 0.00309647 Cu2+ + 0.127801 L-Methionine + 0.0908319 UTP + 0.00309647 Ca2+ + 0.0472019 L-Tryptophan + 0.154519 L-Phenylalanine + 0.120677 L-Tyrosine + 0.0761465 L-Cysteine + 0.00309647 Tetrahydrofolate + 0.00309647 Cl- + 0.375389 L-Leucine + 0.0164695 dATP + 0.00309647 Putrescine + 0.0792636 L-Histidine + 0.184355 L-Proline + 0.200831 L-Asparagine + 0.00309647 Co2+ + 0.352233 L-Valine + 0.211073 L-Threonine + 0.00309647 Calomide + 0.00309647 10-Formyltetrahydrofolate + 0.00309647 K+ + 0.00309647 Riboflavin + 0.0155723 dGTP + 0.00309647 Mg + 0.00309647 Spermidine + 0.241799 L-Isoleucine + 0.00309647 5-Methyltetrahydrofolate + 0.0155723 dCTP + 0.0164695 TTP + 0.00309647 Siroheme + 0.0250106 Bactoprenyl diphosphate + 0.00309647 Fe2+ + 0.00309647 fe3 + 0.00309647 ACP + 0.00309647 2-Demethylmenaquinone 8 + 0.0250106 core oligosaccharide lipid A + 0.00309647 Menaquinone 8 + 0.010648 phosphatidylethanolamine dioctadecanoyl + 0.010648 Phosphatidylglycerol dioctadecanoyl + 0.00309647 Ubiquinone-8 + 0.0250106 Peptidoglycan polymer (n subunits) + 0.010648 Diisoheptadecanoylphosphatidylethanolamine + 0.010648 Dianteisoheptadecanoylphosphatidylethanolamine + 0.010648 Diisoheptadecanoylphosphatidylglycerol + 0.010648 Dianteisoheptadecanoylphosphatidylglycerol + 0.010648 Stearoylcardiolipin (B. subtilis) + 0.010648 Isoheptadecanoylcardiolipin (B. subtilis) + 0.010648 Anteisoheptadecanoylcardiolipin (B. subtilis) + Protein biosynthesis + DNA replication + RNA transcription => 40 ADP + 39.9969 Phosphate + 0.484602 PPi + 40 H+ + 0.00309647 Dimethylbenzimidazole + 0.00309647 Cobinamide + Biomass + 0.00309647 apo-ACP + 0.0250106 Peptidoglycan polymer (n-1 subunits) | cytosol | - | - | -
rxn10195_c0: Teichoic acid (glucose substituted) export | Prenol-45n teichoic acid-glucose substituted + Peptidoglycan polymer (n-1 subunits) <=> H+ + Undecaprenylphosphate + glycerol teichoic acid (n=45), linked, glucose substituted | cytosol | 3.6.3.40 | AF_RS00190 and AF_RS01465 | -
rxn10194_c0: Teichoic acid (unsubstituted) export | Prenol-45n teichoic acid + Peptidoglycan polymer (n-1 subunits) <=> H+ + Undecaprenylphosphate + glycerol teichoic acid (n=45), linked, unsubstituted | cytosol | 3.6.3.40 | AF_RS00190 and AF_RS01465 | -
rxn10196_c0: Teichoic acid (D-alanine substituted) export | Prenol-45n teichoic acid-alanine substituted + Peptidoglycan polymer (n-1 subunits) <=> H+ + Undecaprenylphosphate + glycerol teichoic acid (n=45), linked, D-ala substituted | cytosol | 3.6.3.40 | AF_RS00190 and AF_RS01465 | -
rxn10199_c0: Peptidoglycan subunit synthesis | Undecaprenyl-diphospho-N-acetylmuramoyl--N-acetylglucosamine-L-ala-D-glu-meso-2-6-diaminopimeloyl-D-ala-D-ala + Peptidoglycan polymer (n-1 subunits) => Bactoprenyl diphosphate + Peptidoglycan polymer (n subunits) | cytosol | - | - | -
rxn12637_c0: aminopeptidase | H2O + gly-asp-L <=> Glycine + L-Aspartate | cytosol | 3.4.13.18 | map [AF_RS09260] or AF_RS10230 | -
rxn12846_c0: Gly-Phe aminopeptidase | H2O + Gly-Phe <=> Glycine + L-Phenylalanine | cytosol | 3.4.11.2 | map [AF_RS09260] or AF_RS10230 | -
rxn12641_c0: aminopeptidase | H2O + L-alanylglycine <=> Glycine + L-Alanine | cytosol | 3.4.13.18 | map [AF_RS09260] or AF_RS10230 | -
rxn12847_c0: Gly-Try aminopeptidase | H2O + Gly-Tyr <=> Glycine + L-Tyrosine | cytosol | 3.4.11.2 | map [AF_RS09260] or AF_RS10230 | -
rxn12646_c0: aminopeptidase | H2O + Gly-Gln <=> Glycine + L-Glutamine | cytosol | 3.4.13.18 | map [AF_RS09260] or AF_RS10230 | -
rxn12844_c0: Gly-Cys aminopeptidase | H2O + Gly-Cys <=> Glycine + L-Cysteine | cytosol | 3.4.11.2 | map [AF_RS09260] or AF_RS10230 | -
rxn12634_c0: methionyl aminopeptidase | H2O + gly-glu-L <=> L-Glutamate + Glycine | cytosol | - | map [AF_RS09260] or AF_RS10230 | -
rxn12640_c0: methionyl aminopeptidase | H2O + ala-L-glu-L <=> L-Glutamate + L-Alanine | cytosol | - | map [AF_RS09260] or AF_RS10230 | -
rxn02339_c0: 4-Hydroxy-L-glutamate:2-oxoglutarate aminotransferase | 2-Oxoglutarate + 4-Hydroxy-L-glutamate <=> L-Glutamate + 4-Hydroxy-2-oxoglutarate | cytosol | 2.6.1.23 | AF_RS08165 and AF_RS10720 | -
rxn12644_c0: methionyl aminopeptidase | H2O + ala-L-Thr-L <=> L-Alanine + L-Threonine | cytosol | - | map [AF_RS09260] or AF_RS10230 | -
rxn12639_c0: aminopeptidase | H2O + Ala-Gln <=> L-Alanine + L-Glutamine | cytosol | 3.4.13.18 | map [AF_RS09260] or AF_RS10230 | -
rxn12633_c0: aminopeptidase | H2O + ala-L-asp-L <=> L-Alanine + L-Aspartate | cytosol | 3.4.13.18 | map [AF_RS09260] or AF_RS10230 | -
rxn12642_c0: aminopeptidase | H2O + Ala-His <=> L-Alanine + L-Histidine | cytosol | 3.4.13.18 | map [AF_RS09260] or AF_RS10230 | -
rxn12636_c0: methionyl aminopeptidase | H2O + H+ + met-L-ala-L <=> L-Alanine + L-Methionine | cytosol | - | map [AF_RS09260] or AF_RS10230 | -
rxn12635_c0: aminopeptidase | H2O + Gly-Met <=> Glycine + L-Methionine | cytosol | 3.4.13.18 | map [AF_RS09260] or AF_RS10230 | -
rxn12845_c0: Gly-Leu aminopeptidase | H2O + Gly-Leu <=> Glycine + L-Leucine | cytosol | 3.4.11.2 | map [AF_RS09260] or AF_RS10230 | -
rxn12645_c0: methionyl aminopeptidase | H2O + gly-asn-L <=> Glycine + L-Asparagine | cytosol | - | map [AF_RS09260] or AF_RS10230 | -
rxn10225_c0: isohexadecanoyl-phosphatidate cytidylyltransferase | CTP + 1,2-diisohexadecanoyl-sn-glycerol 3-phosphate <=> PPi + H+ + CDP-1,2-diisohexadecanoylglycerol | cytosol | 2.7.7.41 | AF_RS08755 | -
rxn10231_c0: isohexadecanoyl-CDPdiacylglycerol-serine O-phosphatidyltransferase | L-Serine + CDP-1,2-diisohexadecanoylglycerol => CMP + 2 H+ + Diisohexadecanoylphosphatidylserine | cytosol | 2.7.8.8 | pssA [AF_RS10285] | -
rxn10237_c0: isohexadecanoyl-phosphatidylserine decarboxylase | 2 H+ + Diisohexadecanoylphosphatidylserine <=> CO2 + Diisohexadecanoylphosphatidylethanolamine | cytosol | 4.1.1.65 | AF_RS10290 | -
rxn10264_c0: isohexadecanoyl-CDPdiacylglycerol:sn-glycerol-3-phosphate 3-phosphatidyltransferase | Glycerol-3-phosphate + CDP-1,2-diisohexadecanoylglycerol <=> CMP + Diisohexadecanoylphosphatidylglycerophosphate | cytosol | 2.7.8.5 | AF_RS08775 and AF_RS05780 | -
rxn10060_c0: NAD kinase (dTTP) | NAD + TTP <=> NADP + H+ + dTDP | cytosol | 2.7.1.23 | nadK [AF_RS11965] | -
rxn12638_c0: methionyl aminopeptidase | H2O + gly-pro-L => Glycine + L-Proline | cytosol | - | map [AF_RS09260] or AF_RS10230 | -
rxn02268_c0: (S)-2-methylbutanoyl-CoA:oxygen 2,3-oxidoreductase | O2 + 2 2-Methylbutyryl-CoA <=> 2 H2O + 2 Tiglyl-CoA | cytosol | 1.3.99.2 | (AF_RS04880 and AF_RS00990) or (AF_RS06535 and AF_RS02215 and AF_RS11300 and AF_RS05770 and AF_RS04285 and AF_RS10350 and AF_RS03405 and AF_RS05200) | -
rxn05248_c0: FACOAL150(anteiso) | ATP + CoA + fa4 => PPi + AMP + fa4coa | cytosol | 6.2.1.3 | AF_RS04260 and AF_RS03490 and AF_RS11935 and AF_RS10225 and AF_RS03410 and AF_RS09705 and AF_RS00975 and AF_RS00440 and AF_RS05215 and AF_RS07610 and AF_RS01315 and AF_RS00995 and AF_RS12365 and AF_RS08910 | -
rxn10222_c0: isotetradecanoyl-phosphatidate cytidylyltransferase | CTP + 1,2-diisotetradecanoyl-sn-glycerol 3-phosphate <=> PPi + H+ + CDP-1,2-diisotetradecanoylglycerol | cytosol | 2.7.7.41 | AF_RS08755 | -
rxn10228_c0: isotetradecanoyl-CDPdiacylglycerol-serine O-phosphatidyltransferase | L-Serine + CDP-1,2-diisotetradecanoylglycerol => CMP + 2 H+ + Diisotetradecanoylphosphatidylserine | cytosol | 2.7.8.8 | pssA [AF_RS10285] | -
rxn10234_c0: isotetradecanoyl-phosphatidylserine decarboxylase | 2 H+ + Diisotetradecanoylphosphatidylserine <=> CO2 + Diisotetradecanoylphosphatidylethanolamine | cytosol | 4.1.1.65 | AF_RS10290 | -
rxn10261_c0: isotetradecanoyl-CDPdiacylglycerol:sn-glycerol-3-phosphate 3-phosphatidyltransferase | Glycerol-3-phosphate + CDP-1,2-diisotetradecanoylglycerol <=> CMP + Diisotetradecanoylphosphatidylglycerophosphate | cytosol | 2.7.8.5 | AF_RS08775 and AF_RS05780 | -
rxn05938_c0: pyruvate ferredoxin oxidoreductase | CO2 + Acetyl-CoA + H+ + Reducedferredoxin <=> CoA + Pyruvate + Oxidizedferredoxin | cytosol | 1.2.7.1 | (AF_RS10340 and AF_RS08545) or (AF_RS10325 and AF_RS08560) or (AF_RS08555 and AF_RS10330) or AF_RS08550 | -
rxn02185_c0: 2-Acetolactate pyruvate-lyase (carboxylating) | TPP + ALCTT <=> Pyruvate + 2-Hydroxyethyl-ThPP | cytosol | 2.2.1.6 | AF_RS08410 and AF_RS10135 and AF_RS08950 and AF_RS08655 and ilvN [AF_RS08650] | -
rxn04092_c0: D-alanine:oxygen oxidoreductase (deaminating) | NH3 + Pyruvate + H2O2 => H2O + O2 + D-Alanine | cytosol | 1.4.3.19, 1.4.3.3 | - | -
rxn03194_c0: (S)-2-Aceto-2-hydroxybutanoate pyruvate-lyase (carboxylating) | 2-Oxobutyrate + 2-Hydroxyethyl-ThPP <=> TPP + 2-Aceto-2-hydroxybutanoate | cytosol | 2.2.1.6 | AF_RS08410 and AF_RS10135 and AF_RS08950 and AF_RS08655 and ilvN [AF_RS08650] | -
rxn05229_c0: NCAIR synthetase and NCAIR mutase | ATP + H2CO3 + AIR => ADP + Phosphate + H+ + 5'-Phosphoribosyl-4-carboxy-5-aminoimidazole | cytosol | - | purE [AF_RS06415] | -
rxn09997_c0: 4-amino-5-hydroxymethyl-2-methylpyrimidine synthetase | H2O + AIR <=> 0.5 O2 + Phosphate + H+ + Glycolaldehyde + Toxopyrimidine | cytosol | - | thiC [AF_RS12165] | -
rxn06673_c0: Acetyl-CoA:carbon-dioxide ligase (ADP-forming) | Acetyl-CoA + Carboxybiotin-carboxyl-carrier protein => Malonyl-CoA + Holo-[carboxylase] | cytosol | 6.4.1.2 | mmdA [AF_RS11160] | -
rxn12643_c0: aminopeptidase | H2O + Ala-Leu => L-Alanine + L-Leucine | cytosol | 3.4.13.18 | map [AF_RS09260] or AF_RS10230 | -
rxn05251_c0: FACOAL170(anteiso) | ATP + CoA + fa12 => PPi + AMP + fa12coa | cytosol | 6.2.1.3 | AF_RS04260 and AF_RS03490 and AF_RS11935 and AF_RS10225 and AF_RS03410 and AF_RS09705 and AF_RS00975 and AF_RS01315 and AF_RS00440 and AF_RS07610 and AF_RS05215 and AF_RS00995 and AF_RS12365 and AF_RS08910 | -
rxn10215_c0: anteisoheptadecanoyl-1-acylglycerol-3-phosphate O-acyltransferase | fa12coa + 1-anteisoheptadecanoyl-sn-glycerol 3-phosphate => CoA + H+ + 1,2-dianteisoheptadecanoyl-sn-glycerol 3-phosphate | cytosol | 2.3.1.51 | - | -
rxn10221_c0: anteisoheptadecanoyl-phosphatidate cytidylyltransferase | CTP + 1,2-dianteisoheptadecanoyl-sn-glycerol 3-phosphate <=> PPi + H+ + CDP-1,2-dianteisoheptadecanoylglycerol | cytosol | 2.7.7.41 | AF_RS08755 | -
rxn10227_c0: anteisoheptadecanoyl-CDPdiacylglycerol-serine O-phosphatidyltransferase | L-Serine + CDP-1,2-dianteisoheptadecanoylglycerol => CMP + 2 H+ + Dianteisoheptadecanoylphosphatidylserine | cytosol | 2.7.8.8 | pssA [AF_RS10285] | -
rxn10233_c0: anteisoheptadecanoyl-phosphatidylserine decarboxylase | 2 H+ + Dianteisoheptadecanoylphosphatidylserine <=> CO2 + Dianteisoheptadecanoylphosphatidylethanolamine | cytosol | 4.1.1.65 | AF_RS10290 | -
rxn10260_c0: anteisoheptadecanoyl-CDPdiacylglycerol:sn-glycerol-3-phosphate 3-phosphatidyltransferase | Glycerol-3-phosphate + CDP-1,2-dianteisoheptadecanoylglycerol <=> CMP + Dianteisoheptadecanoylphosphatidylglycerophosphate | cytosol | 2.7.8.5 | AF_RS08775 and AF_RS05780 | -
rxn10266_c0: anteisoheptadecanoyl-Phosphatidylglycerophosphate phosphohydrolase | H2O + Dianteisoheptadecanoylphosphatidylglycerophosphate => Phosphate + H+ + Dianteisoheptadecanoylphosphatidylglycerol | cytosol | 3.1.3.27 | - | -
rxn10338_c0: anteisoheptadecanoyl-cardiolipin synthase | 2 Dianteisoheptadecanoylphosphatidylglycerol => Glycerol + Anteisoheptadecanoylcardiolipin (B. subtilis) | cytosol | - | - | -
rxn10206_c0: anteisoheptadecanoyl-glycerol-3-phosphate O-acyltransferase | Glycerol-3-phosphate + fa12coa => CoA + 1-anteisoheptadecanoyl-sn-glycerol 3-phosphate | cytosol | 2.3.1.15 | - | -
rxn13782_c0: Protein biosynthesis | => Protein biosynthesis | cytosol | - | gatC [AF_RS11730] and hisS [AF_RS08260] and gatA [AF_RS11735] and AF_RS03930 and pheS [AF_RS09815] and leuS [AF_RS12210] and pheT [AF_RS07185] and alaS [AF_RS11360] and AF_RS08520 and gltX [AF_RS01305] and serS [AF_RS10235] and ileS [AF_RS03225] and argS [AF_RS04540] and cysS [AF_RS02095] and metG [AF_RS07330] and AF_RS02785 and aspS [AF_RS04665] and valS [AF_RS11195] and gatB [AF_RS10650] | -
rxn10224_c0: anteisopentadecanoyl-phosphatidate cytidylyltransferase | CTP + 1,2-dianteisopentadecanoyl-sn-glycerol 3-phosphate <=> PPi + H+ + CDP-1,2-dianteisopentadecanoylglycerol | cytosol | 2.7.7.41 | AF_RS08755 | -
rxn10230_c0: anteisopentadecanoyl-CDPdiacylglycerol-serine O-phosphatidyltransferase | L-Serine + CDP-1,2-dianteisopentadecanoylglycerol => CMP + 2 H+ + Dianteisopentadecanoylphosphatidylserine | cytosol | 2.7.8.8 | pssA [AF_RS10285] | -
rxn10236_c0: anteisopentadecanoyl-phosphatidylserine decarboxylase | 2 H+ + Dianteisopentadecanoylphosphatidylserine <=> CO2 + Dianteisopentadecanoylphosphatidylethanolamine | cytosol | 4.1.1.65 | AF_RS10290 | -
rxn10263_c0: anteisopentadecanoyl-CDPdiacylglycerol:sn-glycerol-3-phosphate 3-phosphatidyltransferase | Glycerol-3-phosphate + CDP-1,2-dianteisopentadecanoylglycerol <=> CMP + Dianteisopentadecanoylphosphatidylglycerophosphate | cytosol | 2.7.8.5 | AF_RS08775 and AF_RS05780 | -
rxn10012_c0: acyl-CoA dehydrogenase (decanoyl-CoA) | NADH + H+ + (2E)-Decenoyl-CoA => NAD + Decanoyl-CoA | cytosol | - | AF_RS04880 and AF_RS00990 | -
rxn02187_c0: 2-Acetolactate methylmutase | ALCTT <=> 2-Oxo-3-hydroxyisovalerate | cytosol | 5.4.99.3 | ilvC [AF_RS09970] | -
rxn04132_c0: rxn04132 | H2O + 5-Hydroxyisourate => CO2 + H+ + (R)-Allantoin | cytosol | - | - | -
rxn00559_c0: D-mannose-6-phosphate aldose-ketose-isomerase | D-mannose-6-phosphate <=> D-fructose-6-phosphate | cytosol | 5.3.1.8 | AF_RS05540 and manA [AF_RS00160] | -
rxn00558_c0: D-glucose-6-phosphate aldose-ketose-isomerase | D-glucose-6-phosphate <=> D-fructose-6-phosphate | cytosol | 5.3.1.9 | AF_RS07530 | -
rxn13141_c0: Glucosamine-6-phosphate deaminase | NH3 + D-fructose-6-phosphate => H2O + D-Glucosamine1-phosphate | cytosol | - | - | -
rxn05247_c0: FACOAL140(ISO) | ATP + CoA + fa1 => PPi + AMP + fa1coa | cytosol | 6.2.1.3 | AF_RS03490 and AF_RS04260 and AF_RS11935 and AF_RS03410 and AF_RS10225 and AF_RS00975 and AF_RS09705 and AF_RS00440 and AF_RS05215 and AF_RS07610 and AF_RS01315 and AF_RS00995 and AF_RS12365 and AF_RS08910 | -
rxn12206_c0: malonate carboxy-lyase (biotin-independent/biotin-dependent) | H+ + Malonate => CO2 + Acetate | cytosol | 4.1.1.88, 4.1.1.89 | AF_RS09235 | -
rxn05252_c0: FACOAL170(ISO) | ATP + CoA + fa11 => PPi + AMP + fa11coa | cytosol | 6.2.1.3 | AF_RS04260 and AF_RS03490 and AF_RS11935 and AF_RS03410 and AF_RS10225 and AF_RS09705 and AF_RS00975 and AF_RS00440 and AF_RS05215 and AF_RS07610 and AF_RS01315 and AF_RS00995 and AF_RS12365 and AF_RS08910 | -
rxn10205_c0: isoheptadecanoyl-glycerol-3-phosphate O-acyltransferase | Glycerol-3-phosphate + fa11coa => CoA + 1-isoheptadecanoyl-sn-glycerol 3-phosphate | cytosol | 2.3.1.15 | - | -
rxn10214_c0: isoheptadecanoyl-1-acylglycerol-3-phosphate O-acyltransferase | fa11coa + 1-isoheptadecanoyl-sn-glycerol 3-phosphate => CoA + H+ + 1,2-diisoheptadecanoyl-sn-glycerol 3-phosphate | cytosol | 2.3.1.51 | - | -
rxn10220_c0: isoheptadecanoyl-phosphatidate cytidylyltransferase | CTP + 1,2-diisoheptadecanoyl-sn-glycerol 3-phosphate <=> PPi + H+ + CDP-1,2-diisoheptadecanoylglycerol | cytosol | 2.7.7.41 | AF_RS08755 | -
rxn10226_c0: isoheptadecanoyl-CDPdiacylglycerol-serine O-phosphatidyltransferase | L-Serine + CDP-1,2-diisoheptadecanoylglycerol => CMP + 2 H+ + Diisoheptadecanoylphosphatidylserine | cytosol | 2.7.8.8 | pssA [AF_RS10285] | -
rxn10232_c0: isoheptadecanoyl-phosphatidylserine decarboxylase | 2 H+ + Diisoheptadecanoylphosphatidylserine <=> CO2 + Diisoheptadecanoylphosphatidylethanolamine | cytosol | 4.1.1.65 | AF_RS10290 | -
rxn10259_c0: isoheptadecanoyl-CDPdiacylglycerol:sn-glycerol-3-phosphate 3-phosphatidyltransferase | Glycerol-3-phosphate + CDP-1,2-diisoheptadecanoylglycerol <=> CMP + Diisoheptadecanoylphosphatidylglycerophosphate | cytosol | 2.7.8.5 | AF_RS08775 and AF_RS05780 | -
rxn10265_c0: isoheptadecanoyl-Phosphatidylglycerophosphate phosphohydrolase | H2O + Diisoheptadecanoylphosphatidylglycerophosphate => Phosphate + H+ + Diisoheptadecanoylphosphatidylglycerol | cytosol | 3.1.3.27 | - | -
rxn10337_c0: isoheptadecanoyl-cardiolipin synthase | 2 Diisoheptadecanoylphosphatidylglycerol => Glycerol + Isoheptadecanoylcardiolipin (B. subtilis) | cytosol | - | - | -
rxn05249_c0: FACOAL150(ISO) | ATP + CoA + fa3 => PPi + AMP + fa3coa | cytosol | 6.2.1.3 | AF_RS04260 and AF_RS03490 and AF_RS11935 and AF_RS03410 and AF_RS10225 and AF_RS09705 and AF_RS00975 and AF_RS00440 and AF_RS05215 and AF_RS07610 and AF_RS01315 and AF_RS00995 and AF_RS12365 and AF_RS08910 | -
rxn10223_c0: isopentadecanoyl-phosphatidate cytidylyltransferase | CTP + 1,2-diisopentadecanoyl-sn-glycerol 3-phosphate <=> PPi + H+ + CDP-1,2-diisopentadecanoylglycerol | cytosol | 2.7.7.41 | AF_RS08755 | -
rxn10262_c0: isopentadecanoyl-CDPdiacylglycerol:sn-glycerol-3-phosphate 3-phosphatidyltransferase | Glycerol-3-phosphate + CDP-1,2-diisopentadecanoylglycerol <=> CMP + Diisopentadecanoylphosphatidylglycerophosphate | cytosol | 2.7.8.5 | AF_RS08775 and AF_RS05780 | -
rxn10229_c0: isopentadecanoyl-CDPdiacylglycerol-serine O-phosphatidyltransferase | L-Serine + CDP-1,2-diisopentadecanoylglycerol => CMP + 2 H+ + Diisopentadecanoylphosphatidylserine | cytosol | 2.7.8.8 | pssA [AF_RS10285] | -
rxn10235_c0: isopentadecanoyl-phosphatidylserine decarboxylase | 2 H+ + Diisopentadecanoylphosphatidylserine <=> CO2 + Diisopentadecanoylphosphatidylethanolamine | cytosol | 4.1.1.65 | AF_RS10290 | -
rxn11938_c0: Formylmethanofuran:(NAD) oxidoreductase | H2O + NAD + Formylmethanofuran => NADH + CO2 + Methanofuran | cytosol | 1.2.99.5 | AF_RS09690 and AF_RS08300 and AF_RS09685 and AF_RS09695 and AF_RS09700 | -
rxn10013_c0: acyl-CoA dehydrogenase (dodecanoyl-CoA) | NADH + H+ + (2E)-Dodecenoyl-CoA => NAD + Lauroyl-CoA | cytosol | - | AF_RS04880 and AF_RS00990 | -
rxn12933_c0: [Acyl-carrier-protein] acetyltransferase | Lauroyl-CoA + ACP => CoA + Dodecanoyl-ACP | cytosol | - | - | -
rxn04133_c0: rxn04133 | H2O + 5-Hydroxyisourate => CO2 + H+ + Allantoin | cytosol | - | - | -
rxn00231_c0: Acetamide amidohydrolase | H2O + Acetamide => NH3 + Acetate | cytosol | 3.5.1.4 | AF_RS00565 | -
rxn09296_c0: hydrogen peroxide reductase (thioredoxin) | H2O2 + trdrd => 2 H2O + trdox | cytosol | 1.11.1.- | trxA [AF_RS10785] and trxA [AF_RS06485] | -
rxn01923_c0: 2-Methylpropanoyl-CoA:oxygen 2,3-oxidoreductase | O2 + 2 Isobutyryl-CoA => 2 H2O + 2 Methacrylyl-CoA | cytosol | 1.3.99.2 | AF_RS06535 and AF_RS11300 and AF_RS05770 and AF_RS04285 and AF_RS10350 and AF_RS03405 and AF_RS02215 and AF_RS05200 | -
rxn12225_c0: 2-octaprenylphenol hydroxylase | O2 + 2 2-Octaprenylphenol => 2 2-Octaprenyl-6-hydroxyphenol | cytosol | - | - | -
rxn00905_c0: 2-dehydropantoate formaldehyde-lyase (3-methyl-2-oxobutanoate-forming) | Formaldehyde + 3-Methyl-2-oxobutanoate => 2-Dehydropantoate | cytosol | 2.1.2.11, 4.1.2.12 | - | -
rxn00125_c0: S-Adenosyl-L-methionine hydrolase | H+ + 5-Methylthioadenosine + L-Homoserine => H2O + S-Adenosyl-L-methionine | cytosol | 3.3.1.2 | - | -
rxn11944_c0: Methyltransferase | S-Adenosyl-L-methionine + Tetrahydropteroyltri-L-glutamate => S-Adenosyl-homocysteine + H+ + 5-Methyltetrahydropteroyltri-L-glutamate | cytosol | 2.1.1.- | AF_RS10630 | -
rxn12060_c0: rxn12060 | 2 S-Adenosyl-homocysteine + 2 H+ + Theophylline => 2 S-Adenosyl-L-methionine + XAN | cytosol | - | - | -
rxn00419_c0: L-serine:NAD+ oxidoreductase (deaminating) | NADH + NH3 + H+ + Hydroxypyruvate => H2O + NAD + L-Serine | cytosol | 1.4.1.7 | - | -
rxn12239_c0: 4-hydroxy-benzyl-alcohol dehydrogenase | NAD + 4-Hydroxy-benzylalcohol => NADH + H+ + p-Hydroxybenzaldehyde | cytosol | - | - | -
rxn10336_c0: stearoyl-cardiolipin synthase | 2 Phosphatidylglycerol dioctadecanoyl => Glycerol + Stearoylcardiolipin (B. subtilis) | cytosol | - | - | -
rxn12224_c0: 2-octaprenyl-6-methoxyphenol hydroxylase | O2 + 2-Octaprenyl-6-methoxyphenol => H2O + 2-Octaprenyl-6-methoxy-1,4-benzoquinone | cytosol | - | - | -
rxn12008_c0: rxn12008 | Isopentenyldiphosphate + all-trans-Heptaprenyl diphosphate => PPi + H+ + Farnesylfarnesylgeraniol | cytosol | 2.5.1.- | - | -
rxn04675_c0: menaquinone biosynthesis protein-related | 2-Oxoglutarate + H+ + Isochorismate => CO2 + Pyruvate + SHCHC | cytosol | 2.5.1.64, 4.1.1.71, 4.1.3.- | - | -
rxn05435_c0: 8-methyl-trans-dec-2-enoyl-ACP:NAD+ oxidoreductase (A-specific) | NADH + H+ + 8-methyl-trans-dec-2-enoyl-ACP => NAD + 8-methyl-decanoyl-ACP | cytosol | 1.3.1.0 | - | -
rxn05371_c0: 8-methyl-decanoyl-ACP:malonyl-[acyl-carrier-protein] C-acyltransferase (decarboxylating) | Malonyl-acyl-carrierprotein- + 8-methyl-decanoyl-ACP => CO2 + ACP + 10-methyl-3-oxo-dodecanoyl-ACP | cytosol | 2.3.1.0 | - | -
rxn05383_c0: 3-methylbutanoyl-CoA:[acyl-carrier-protein] transferase | Isovaleryl-CoA + ACP => CoA + H+ + isovaleryl-ACP | cytosol | 2.3.1.0 | - | -
rxn05384_c0: 3-methylbutanoyl-ACP:malonyl-[acyl-carrier-protein] C-acyltransferase (decarboxylating) | Malonyl-acyl-carrierprotein- + isovaleryl-ACP => CO2 + ACP + 5-methyl-3-oxo-hexanoyl-ACP | cytosol | 2.3.1.0 | - | -
rxn05358_c0: 2-methylbutanoyl-CoA:[acyl-carrier-protein] transferase | 2-Methylbutyryl-CoA + ACP => CoA + H+ + 2-methylbutyryl-ACP | cytosol | 2.3.1.0 | - | -
rxn05359_c0: 4-methyl-3-oxo-hexanoyl-ACP:malonyl-[acyl-carrier-protein] C-acyltransferase (decarboxylating) | Malonyl-acyl-carrierprotein- + 2-methylbutyryl-ACP => CO2 + ACP + 4-methyl-3-oxo-hexanoyl-ACP | cytosol | 2.3.1.0 | - | -
rxn05457_c0: [Acyl-carrier-protein] acetyltransferase | Myristoyl-CoA + ACP => CoA + Myristoyl-ACP | cytosol | - | - | -
rxn05360_c0: 4-methyl-3-oxo-hexanoyl-ACP:NADP+ oxidoreductase | NADPH + H+ + 4-methyl-3-oxo-hexanoyl-ACP => NADP + 4-methyl-3-hydroxy-hexanoyl-ACP | cytosol | 1.1.1.0 | - | -
rxn05361_c0: 4-methyl-3-hydroxy-hexanoyl-ACP hydro-lyase | 4-methyl-3-hydroxy-hexanoyl-ACP => H2O + 4-methyl-trans-hex-2-enoyl-ACP | cytosol | 4.2.1.0 | - | -
rxn05433_c0: 4-methyl-trans-hex-2-enoyl-ACP:NAD+ oxidoreductase (A-specific) | NADH + H+ + 4-methyl-trans-hex-2-enoyl-ACP => NAD + 4-methyl-hexanoyl-ACP | cytosol | 1.3.1.0 | - | -
rxn05363_c0: 4-methyl-hexanoyl-ACP:malonyl-[acyl-carrier-protein] C-acyltransferase (decarboxylating) | Malonyl-acyl-carrierprotein- + 4-methyl-hexanoyl-ACP => CO2 + ACP + 6-methyl-3-oxo-octanoyl-ACP | cytosol | 2.3.1.0 | - | -
rxn05364_c0: 6-methyl-3-oxo-octanoyl-ACP:NADP+ oxidoreductase | NADPH + H+ + 6-methyl-3-oxo-octanoyl-ACP => NADP + 6-methyl-3-hydroxy-octanoyl-ACP | cytosol | 1.1.1.0 | - | -
rxn05365_c0: 6-methyl-3-hydroxy-octanoyl-ACP hydro-lyase | 6-methyl-3-hydroxy-octanoyl-ACP => H2O + 6-methyl-trans-oct-2-enoyl-ACP | cytosol | 4.2.1.0 | - | -
rxn05434_c0: 6-methyl-trans-oct-2-enoyl-ACP:NAD+ oxidoreductase (A-specific) | NADH + H+ + 6-methyl-trans-oct-2-enoyl-ACP => NAD + 6-methyl-octanoyl-ACP | cytosol | 1.3.1.0 | - | -
rxn05367_c0: 6-methyl-octanoyl-ACP:malonyl-[acyl-carrier-protein] C-acyltransferase (decarboxylating) | Malonyl-acyl-carrierprotein- + 6-methyl-octanoyl-ACP => CO2 + ACP + 8-methyl-3-oxo-decanoyl-ACP | cytosol | 2.3.1.0 | - | -
rxn05368_c0: 8-methyl-3-oxo-decanoyl-ACP:NADP+ oxidoreductase | NADPH + H+ + 8-methyl-3-oxo-decanoyl-ACP => NADP + 8-methyl-3-hydroxy-decanoyl-ACP | cytosol | 1.1.1.0 | - | -
rxn05369_c0: 8-methyl-3-hydroxy-decanoyl-ACP hydro-lyase | 8-methyl-3-hydroxy-decanoyl-ACP => H2O + 8-methyl-trans-dec-2-enoyl-ACP | cytosol | 4.2.1.0 | - | -
rxn05385_c0: 5-methyl-3-oxo-hexanoyl-ACP:NADP+ oxidoreductase | NADPH + H+ + 5-methyl-3-oxo-hexanoyl-ACP => NADP + 5-methyl-3-hydroxy-hexanoyl-ACP | cytosol | 1.1.1.0 | - | -
rxn05386_c0: 5-methyl-3-hydroxy-hexanoyl-ACP hydro-lyase | 5-methyl-3-hydroxy-hexanoyl-ACP => H2O + 5-methyl-trans-hex-2-enoyl-ACP | cytosol | 4.2.1.0 | - | -
rxn05439_c0: 5-methyl-trans-hex-2-enoyl-ACP:NAD+ oxidoreductase (A-specific) | NADH + H+ + 5-methyl-trans-hex-2-enoyl-ACP => NAD + 5-methyl-hexanoyl-ACP | cytosol | 1.3.1.0 | - | -
rxn05388_c0: 5-methyl-hexanoyl-ACP:malonyl-[acyl-carrier-protein] C-acyltransferase (decarboxylating) | Malonyl-acyl-carrierprotein- + 5-methyl-hexanoyl-ACP => CO2 + ACP + 7-methyl-3-oxo-octanoyl-ACP | cytosol | 2.3.1.0 | - | -
rxn05389_c0: 7-methyl-3-oxo-octanoyl-ACP:NADP+ oxidoreductase | NADPH + H+ + 7-methyl-3-oxo-octanoyl-ACP => NADP + 7-methyl-3-hydroxy-octanoyl-ACP | cytosol | 1.1.1.0 | - | -
rxn05390_c0: 7-methyl-3-hydroxy-octanoyl-ACP hydro-lyase | 7-methyl-3-hydroxy-octanoyl-ACP => H2O + 7-methyl-trans-oct-2-enoyl-ACP | cytosol | 4.2.1.0 | - | -
rxn05440_c0: 7-methyl-trans-oct-2-enoyl-ACP:NAD+ oxidoreductase (A-specific) | NADH + H+ + 7-methyl-trans-oct-2-enoyl-ACP => NAD + 7-methyl-octanoyl-ACP | cytosol | 1.3.1.0 | - | -
rxn05392_c0: 7-methyl-octanoyl-ACP:malonyl-[acyl-carrier-protein] C-acyltransferase (decarboxylating) | Malonyl-acyl-carrierprotein- + 7-methyl-octanoyl-ACP => CO2 + ACP + 9-methyl-3-oxo-decanoyl-ACP | cytosol | 2.3.1.0 | - | -
rxn05393_c0: 9-methyl-3-oxo-decanoyl-ACP:NADP+ oxidoreductase | NADPH + H+ + 9-methyl-3-oxo-decanoyl-ACP => NADP + 9-methyl-3-hydroxy-decanoyl-ACP | cytosol | 1.1.1.0 | - | -
rxn05394_c0: 9-methyl-3-hydroxy-decanoyl-ACP hydro-lyase | 9-methyl-3-hydroxy-decanoyl-ACP => H2O + 9-methyl-trans-dec-2-enoyl-ACP | cytosol | 4.2.1.0 | - | -
rxn05441_c0: 9-methyl-trans-dec-2-enoyl-ACP:NAD+ oxidoreductase (A-specific) | NADH + H+ + 9-methyl-trans-dec-2-enoyl-ACP => NAD + 9-methyl-decanoyl-ACP | cytosol | 1.3.1.0 | - | -
rxn05396_c0: 9-methyl-decanoyl-ACP:malonyl-[acyl-carrier-protein] C-acyltransferase (decarboxylating) | Malonyl-acyl-carrierprotein- + 9-methyl-decanoyl-ACP => CO2 + ACP + 11-methyl-3-oxo-dodecanoyl-ACP | cytosol | 2.3.1.0 | - | -
rxn05397_c0: 11-methyl-3-oxo-dodecanoyl-ACP:NADP+ oxidoreductase | NADPH + H+ + 11-methyl-3-oxo-dodecanoyl-ACP => NADP + 11-methyl-3-hydroxy-dodecanoyl-ACP | cytosol | 1.1.1.0 | - | -
rxn05398_c0: 11-methyl-3-hydroxy-dodecanoyl-ACP hydro-lyase | 11-methyl-3-hydroxy-dodecanoyl-ACP => H2O + 11-methyl-trans-dodec-2-enoyl-ACP | cytosol | 4.2.1.0 | - | -
rxn05442_c0: 11-methyl-trans-dodec-2-enoyl-ACP:NAD+ oxidoreductase (A-specific) | NADH + H+ + 11-methyl-trans-dodec-2-enoyl-ACP => NAD + 11-methyl-dodecanoyl-ACP | cytosol | 1.3.1.0 | - | -
rxn05400_c0: 11-methyl-dodecanoyl-ACP:malonyl-[acyl-carrier-protein] C-acyltransferase (decarboxylating) | Malonyl-acyl-carrierprotein- + 11-methyl-dodecanoyl-ACP => CO2 + ACP + 13-methyl-3-oxo-tetra-decanoyl-ACP | cytosol | 2.3.1.0 | - | -
rxn05401_c0: 13-methyl-3-oxo-tetra-decanoyl-ACP:NADP+ oxidoreductase | NADPH + H+ + 13-methyl-3-oxo-tetra-decanoyl-ACP => NADP + 13-methyl-3-hydroxy-tetra-decanoyl-ACP | cytosol | 1.1.1.0 | - | -
rxn05402_c0: 13-methyl-3-hydroxy-tetra-decanoyl-ACP hydro-lyase | 13-methyl-3-hydroxy-tetra-decanoyl-ACP => H2O + 13-methyl-trans-tetra-dec-2-enoyl-ACP | cytosol | 4.2.1.0 | - | -
rxn05443_c0: 13-methyl-trans-tetra-dec-2-enoyl-ACP:NAD+ oxidoreductase (A-specific) | NADH + H+ + 13-methyl-trans-tetra-dec-2-enoyl-ACP => NAD + 13-methyl-tetra-decanoyl-ACP | cytosol | 1.3.1.0 | - | -
rxn05404_c0: 13-methyl-tetra-decanoyl-ACP:malonyl-[acyl-carrier-protein] C-acyltransferase (decarboxylating) | Malonyl-acyl-carrierprotein- + 13-methyl-tetra-decanoyl-ACP => CO2 + ACP + 15-methyl-3-oxo-hexa-decanoyl-ACP | cytosol | 2.3.1.0 | - | -
rxn05405_c0: 15-methyl-3-oxo-hexa-decanoyl-ACP:NADP+ oxidoreductase | NADPH + H+ + 15-methyl-3-oxo-hexa-decanoyl-ACP => NADP + 15-methyl-3-hydroxy-hexa-decanoyl-ACP | cytosol | 1.1.1.0 | - | -
rxn05406_c0: 15-methyl-3-hydroxy-hexa-decanoyl-ACP hydro-lyase | 15-methyl-3-hydroxy-hexa-decanoyl-ACP => H2O + 15-methyl-trans-hexa-dec-2-enoyl-ACP | cytosol | 4.2.1.0 | - | -
rxn05444_c0: 15-methyl-trans-hexa-dec-2-enoyl-ACP:NAD+ oxidoreductase (A-specific) | NADH + H+ + 15-methyl-trans-hexa-dec-2-enoyl-ACP => NAD + 15-methyl-hexa-decanoyl-ACP | cytosol | 1.3.1.0 | - | -
rxn05454_c0: 15-methyl-hexa-decanoyl-ACP:[acyl-carrier-protein] transferase | CoA + 2 H+ + 15-methyl-hexa-decanoyl-ACP => fa11coa + ACP | cytosol | 2.3.1.0 | - | -
rxn05372_c0: 10-methyl-3-oxo-dodecanoyl-ACP:NADP+ oxidoreductase | NADPH + H+ + 10-methyl-3-oxo-dodecanoyl-ACP => NADP + 10-methyl-3-hydroxy-dodecanoyl-ACP | cytosol | 1.1.1.0 | - | -
rxn05373_c0: 10-methyl-3-hydroxy-dodecanoyl-ACP hydro-lyase | 10-methyl-3-hydroxy-dodecanoyl-ACP => H2O + 10-methyl-trans-dodec-2-enoyl-ACP | cytosol | 4.2.1.0 | - | -
rxn05436_c0: 10-methyl-trans-dodec-2-enoyl-ACP:NAD+ oxidoreductase (A-specific) | NADH + H+ + 10-methyl-trans-dodec-2-enoyl-ACP => NAD + 10-methyl-dodecanoyl-ACP | cytosol | 1.3.1.0 | - | -
rxn05375_c0: 10-methyl-dodecanoyl-ACP:malonyl-[acyl-carrier-protein] C-acyltransferase (decarboxylating) | Malonyl-acyl-carrierprotein- + 10-methyl-dodecanoyl-ACP => CO2 + ACP + 12-methyl-3-oxo-tetra-decanoyl-ACP | cytosol | 2.3.1.0 | - | -
rxn05376_c0: 12-methyl-3-oxo-tetra-decanoyl-ACP:NADP+ oxidoreductase | NADPH + H+ + 12-methyl-3-oxo-tetra-decanoyl-ACP => NADP + 12-methyl-3-hydroxy-tetra-decanoyl-ACP | cytosol | 1.1.1.0 | - | -
rxn05377_c0: 12-methyl-3-hydroxy-tetra-decanoyl-ACP hydro-lyase | 12-methyl-3-hydroxy-tetra-decanoyl-ACP => H2O + 12-methyl-trans-tetra-dec-2-enoyl-ACP | cytosol | 4.2.1.0 | - | -
rxn05437_c0: 12-methyl-trans-tetra-dec-2-enoyl-ACP:NAD+ oxidoreductase (A-specific) | NADH + H+ + 12-methyl-trans-tetra-dec-2-enoyl-ACP => NAD + 12-methyl-tetra-decanoyl-ACP | cytosol | 1.3.1.0 | - | -
rxn05379_c0: 12-methyl-tetra-decanoyl-ACP:malonyl-[acyl-carrier-protein] C-acyltransferase (decarboxylating) | Malonyl-acyl-carrierprotein- + 12-methyl-tetra-decanoyl-ACP => CO2 + ACP + 14-methyl-3-oxo-hexa-decanoyl-ACP | cytosol | 2.3.1.0 | - | -
rxn05380_c0: 14-methyl-3-oxo-hexa-decanoyl-ACP:NADP+ oxidoreductase | NADPH + H+ + 14-methyl-3-oxo-hexa-decanoyl-ACP => NADP + 14-methyl-3-hydroxy-hexa-decanoyl-ACP | cytosol | 1.1.1.0 | - | -
rxn05381_c0: 14-methyl-3-hydroxy-hexa-decanoyl-ACP hydro-lyase | 14-methyl-3-hydroxy-hexa-decanoyl-ACP => H2O + 14-methyl-trans-hexa-dec-2-enoyl-ACP | cytosol | 4.2.1.0 | - | -
rxn05438_c0: 14-methyl-trans-hexa-dec-2-enoyl-ACP:NAD+ oxidoreductase (A-specific) | NADH + H+ + 14-methyl-trans-hexa-dec-2-enoyl-ACP => NAD + 14-methyl-hexa-decanoyl-ACP | cytosol | 1.3.1.0 | - | -
rxn05452_c0: 14-methyl-hexa-decanoyl-ACP:[acyl-carrier-protein] transferase | CoA + 2 H+ + 14-methyl-hexa-decanoyl-ACP => fa12coa + ACP | cytosol | 2.3.1.0 | - | -

Genes: AF_RS03490, AF_RS04260, AF_RS11935, AF_RS10225, AF_RS03410, AF_RS00975, AF_RS09705, AF_RS00440, AF_RS05215, AF_RS07610, AF_RS01315, AF_RS00995, AF_RS12365, AF_RS08910, AF_RS11065, gyrA, smc, dnaG, AF_RS03175, AF_RS07855, AF_RS09085, pssA, map, AF_RS10230, AF_RS08775, AF_RS05780, AF_RS08755, AF_RS10630, nadK, AF_RS04880, AF_RS00990, AF_RS06535, AF_RS02215, AF_RS11300, AF_RS05770, AF_RS04285, AF_RS10350, AF_RS03405, AF_RS05200, AF_RS10340, AF_RS08545, AF_RS10325, AF_RS08560, AF_RS08555, AF_RS10330, AF_RS08550, purE, thiC, mmdA, AF_RS10290, AF_RS00190, AF_RS01465, gatC, hisS, gatA, AF_RS03930, pheS, leuS, pheT, alaS, AF_RS08520, gltX, serS, ileS, argS, cysS, metG, AF_RS02785, aspS, valS, gatB, AF_RS08165, AF_RS10720, ilvC, AF_RS05540, manA, AF_RS09235, AF_RS07530, AF_RS08410, AF_RS10135, AF_RS08950, AF_RS08655, ilvN, AF_RS09690, AF_RS08300, AF_RS09685, AF_RS09695, AF_RS09700, AF_RS00565, trxA